# LOC107431286 targets

Organism: Ziziphus jujuba
Source: PlantRegMap
Method: promoter motif matches that lie in conserved elements or pass the FunTFBS conservation filter

Targets with a functional binding site (FunTFBS) (19):
LOC107405028, LOC107415231, LOC107415881, LOC107418218, LOC107418994, LOC107419876, LOC107423381, LOC107423531, LOC107424019, LOC107425860, LOC107427919, LOC107429863, LOC107430173, LOC107430769, LOC107432941, LOC107433345, LOC107433623, LOC107434739, LOC107435924

Targets with a motif in a conserved element (65):
LOC107403349, LOC107403899, LOC107403926, LOC107404098, LOC107404173, LOC107404248, LOC107405130, LOC107405410, LOC107405515, LOC107406256, LOC107406693, LOC107407047, LOC107407421, LOC107411109, LOC107411160, LOC107411904, LOC107412533, LOC107412732, LOC107414228, LOC107415331, LOC107415347, LOC107415796, LOC107415852, LOC107417013, LOC107417055,
LOC107418131, LOC107418190, LOC107418529, LOC107418631, LOC107418747, LOC107418903, LOC107419217, LOC107420654, LOC107420853, LOC107422093, LOC107422100, LOC107422953, LOC107422959, LOC107423923, LOC107424487, LOC107424504, LOC107424989, LOC107425064, LOC107425122, LOC107425282, LOC107426114, LOC107426149, LOC107427284, LOC107428048, LOC107429636,
LOC107430032, LOC107430171, LOC107430182, LOC107430240, LOC107430610, LOC107430655, LOC107431204, LOC107431411, LOC107432098, LOC107432292, LOC107432485, LOC107432777, LOC107433684, LOC107435267, LOC107435680

Product: probable WRKY transcription factor 33
